DNA replication - Methylovorus sp. MP688
KEGG pathway mep03030
Organism: Methylovorus sp. MP688 (Prokaryotes > Bacteria > Betaproteobacteria > Methylovorus)
Derived from the reference map by orthology, which does not show that the pathway is active here.
Class: Genetic Information Processing > Replication and repair

[Genes]
dnaQ (MPQ_1523): DNA polymerase III, epsilon subunit [K02342; EC 2.7.7.7]
polC (MPQ_2740): DNA polymerase III, epsilon subunit [K02342; EC 2.7.7.7]
dnaE (MPQ_1750): DNA polymerase III, alpha subunit [K02337; EC 2.7.7.7]
dnaX (MPQ_1674): DNA polymerase III, subunits gamma and tau [K02343; EC 2.7.7.7]
holB (MPQ_1454): DNA polymerase III, delta prime subunit [K02341; EC 2.7.7.7]
holA (MPQ_0597): DNA polymerase III, delta subunit [K02340; EC 2.7.7.7]
holC (MPQ_0252): DNA polymerase III chi subunit HolC [K02339; EC 2.7.7.7]
dnaN (MPQ_0002): DNA polymerase III, beta subunit [K02338; EC 2.7.7.7]
dnaB (MPQ_1503): replicative DNA helicase [K02314; EC 5.6.2.3]
dnaG (MPQ_2318): DNA primase [K02316; EC 2.7.7.101]
ssb (MPQ_2431): single-strand binding protein [K03111]
rnhA (MPQ_1524): ribonuclease H [K03469; EC 3.1.26.4]
rnhB (MPQ_1470): Ribonuclease H [K03470; EC 3.1.26.4]
polA (MPQ_0405): DNA polymerase I [K02335; EC 2.7.7.7]
lig (MPQ_1399): DNA ligase, NAD-dependent [K01972; EC 6.5.1.2]
